Organism: Aspergillus alliaceus. Proteins placed by automatic annotation (unreviewed entries).

Other members. Genes: ETB97_005162 (A0A5N7CE12)

Pathway: L-alanine degradation via transaminase pathway (amino-acid degradation) in Aspergillus alliaceus.
